Organism: Eutrema salsugineum
Source: EsalsugineumCyc enzyme list, placed on PMN pathways by enzyme name (computationally predicted pathway/genome database)

Reactions in order:
1. L-tryptophan + H+ => tryptamine + CO2 (EC 4.1.1.28, 4.1.1.105)
   no enzyme is linked to this step in the database
2. tryptamine + H2O + dioxygen => ammonium + (indol-3-yl)acetaldehyde + hydrogen peroxide (EC 1.4.3.4)
   no enzyme is linked to this step in the database
3. (indol-3-yl)acetaldehyde + dioxygen + H2O => H+ + (indol-3-yl)acetate + hydrogen peroxide (EC 1.2.3.7)
   enzyme: (indol-3-yl)acetaldehyde:oxygen oxidoreductase, encoded by THHALV10003019M.G, THHALV10002813M.G, THHALV10012448M.G, THHALV10001885M.G, THHALV10002309M.G, THHALV10006570M.G

Genes (6): THHALV10003019M.G, THHALV10002813M.G, THHALV10012448M.G, THHALV10001885M.G, THHALV10002309M.G, THHALV10006570M.G

Pathway name: L-tryptophan degradation VI (via tryptamine)

Identifier: PWY-3181
Pathway class: Alkaloid Biosynthesis; Nitrogen-Containing Secondary Compound Biosynthesis; L-tryptophan Degradation
Linked pathways: tryptamine -> tryptamine + secologanin <=> 3-α(S)-strictosidine + H2O
Evidence in the reference record: experimental
References: PMID 4036551

Summary (from the reference record of this pathway):
Tryptamine is an important molecule in eukaryotes. In mammals, tryptamine is an endogenous neuroactive metabolite of tryptophan, with behavioral, physiological and pharmacological effects [PMID 8098507]. In plants, tryptamine is a merging point of primary and secondary metabolism. Tryptamine, which is derived from tryptophan by the action of tryptophan decarboxylase, provides the indole unit of monoterpenoid-indole and derived alkaloids, many of which are psychoactive [PMID 8868227, 9490777]. Tryptophan decarboxylase has been cloned from Catharanthus roseus, and overexpressed in Nicotiana tabacum; it resulted in high tryptamine levels, and resistance to whitefly [PMID 12228625]. The pathway is widely spread in plants and fungi [PMID 8868227], but little information is available about tryptamine in bacterial metabolism. Mitoma and Udenfriend [PMID 14423022] have demonstrated that strains of Streptococcus faecalis possess tryptophan decarboxylase activity, transforming tryptophan to tryptamine. However, since their enzyme preparation also had tyrosine and phenylalanine decarboxylase activity, and taking into account the very high Km that enzyme had for tryptophan (13 mM), they were not sure whether tryptophan decarboxylation in that organism was a result of a distinct enzyme or an activity of aromatic L-amino acid decarboxylase (EC 4.1.1.28). Perley and Stowe [PMID 4960870] demonstrated production of tryptamine from tryptophan by Bacillus cereus strain KVT. The enzyme required pyridoxal phosphate as a cofactor, and had an optimum pH of 8.0. Buki et al [PMID 4036551] isolated and partially purified a tryptophan decarboxylase from another Bacillus strain. Nakazawa et al detected an aromatic L-amino acid decarboxylase in several bacterial species, which was highly active against tryptophan, forming tryptamine [PMID 4441405]. The highest activity was detected in several Micrococcus species. The carboxylase was produced constitutively, but was repressed by high concentrations of tryptamine. It has been suggested that the soil bacterium Azospirillum brasilense, which lives in association with the roots of grasses and cereals, possesses a pathway for the production of IAA from tryptophan via tryptamine [PMID 11129057]. The organism was able to convert tryptamine, which was added to the growth medium, to IAA, but no enzyme has been identified.
